A KEGG organism pathway
Organism: Pseudogemmobacter blasticus (Prokaryotes > Bacteria > Alphaproteobacteria > Pseudogemmobacter)
Derived from the reference map by orthology, which does not show that the pathway is active here.

Interactions and regulation (reference wiring, genes placed by orthology)
Key: -> activation, -| inhibition, => induced expression, =| repressed expression, --- binding, -+- dissociation, ..> indirect effect, -/- lost interaction, ... state change.
B6K69_02550 [prtC] -| LL-37
B6K69_01610 [acrA] group (B6K69_01610 [acrA], B6K69_03715 [acrA], B6K69_05695 [acrA], B6K69_09410 [acrA], B6K69_13680 [acrA]) --- B6K69_01605 [acrB] group (B6K69_01605 [acrB], B6K69_03720 [acrB], B6K69_05690 [acrB], B6K69_09405 [acrB], B6K69_13685 [acrB])
the complex of B6K69_01610 [acrA] group + B6K69_01605 [acrB] group --- B6K69_00250 [tolC]
B6K69_03100 [lpxA] -> KDO2-lipid A

Genes
B6K69_06920: phosphatidylethanolamine--Kdo2-lipid A phosphoethanolamine transferase [K03760; EC 2.7.8.43]
B6K69_02550: hypothetical protein [K01406; EC 3.4.24.40]
B6K69_02730: N-acetylmuramoyl-L-alanine amidase [K01448; EC 3.5.1.28]
B6K69_02965: L,D-transpeptidase [K19236]
B6K69_08735: hypothetical protein [K19236]
B6K69_06915: hypothetical protein [K04771; EC 3.4.21.107]
B6K69_13125: hypothetical protein [K04771; EC 3.4.21.107]
B6K69_16465: serine protease [K04771; EC 3.4.21.107]
B6K69_01610: efflux transporter periplasmic adaptor subunit [K03585]
B6K69_03715: hypothetical protein [K03585]
B6K69_05695: hypothetical protein [K03585]
B6K69_09410: efflux transporter periplasmic adaptor subunit [K03585]
B6K69_13680: efflux transporter periplasmic adaptor subunit [K03585]
B6K69_01605: ABC transporter permease [K18138]
B6K69_03720: RND transporter [K18138]
B6K69_05690: hydrophobe/amphiphile efflux-1 family RND transporter [K18138]
B6K69_09405: multidrug efflux protein [K18138]
B6K69_13685: multidrug transporter AcrB [K18138]
B6K69_00250: transporter [K12340]
B6K69_03100: acyl-[acyl-carrier-protein]--UDP-N-acetylglucosamine O-acyltransferase [K00677; EC 2.3.1.129]

Name of this pathway: Cationic antimicrobial peptide (CAMP) resistance - Pseudogemmobacter blasticus
KEGG pathway rbl01503
Class: Human Diseases > Drug resistance: antimicrobial
